Pathway: Streptomycin biosynthesis - Acidipropionibacterium acidipropionici ATCC 4875
KEGG pathway pbo00521
Organism: Acidipropionibacterium acidipropionici ATCC 4875 (Prokaryotes > Bacteria > Actinomycetota > Acidipropionibacterium)
Derived from the reference map by orthology, which does not show that the pathway is active here.
Class: Metabolism > Biosynthesis of other secondary metabolites

Streptomycin is an aminocyclitol-aminoglycoside antibiotic produced by Streptomyces griseus. Streptomycin consists of aminocyclitol (streptidine), 6-deoxyhexose (streptose), and N-methyl-L-glucosamine moieties, which are formed by independent biosynthetic pathways. All of the moieties are derived from D-glucose. The streptidine moiety is synthesized via myo-inositol, which is then oxidized at C-1 and transaminated to give scyllo-inosamine. After phosphorylation, the compound is transamidinated by arginine. The same procedure is repeated at the C-3 position. The streptose moiety is made from D-glucose via a dTDP-glucose pathway. The exact biosynthetic route for the N-methyl-L-glucosamine moiety is unknown, though the biosynthetic gene cluster have been proposed.

[dTDP-L-Rha biosynthesis, Glc-1P => dTDP-L-Rha (module M00793, complete in this genome)]
1) D-Glucose 1-phosphate => dTDP-glucose. dTTP + D-Glucose 1-phosphate <=> Diphosphate + dTDP-glucose (R02328, EC 2.7.7.24). Catalysed by glucose-1-phosphate thymidylyltransferase: rfbA (PACID_05770), PACID_26590.
2) dTDP-glucose => dTDP-4-oxo-6-deoxy-D-glucose. dTDP-glucose <=> dTDP-4-oxo-6-deoxy-D-glucose + H2O (R06513, EC 4.2.1.46). Catalysed by dTDP-glucose 4,6-dehydratase: rfbB (PACID_05760).
3) dTDP-4-oxo-6-deoxy-D-glucose <=> dTDP-4-dehydro-beta-L-rhamnose (R06514, EC 5.1.3.13). Catalysed by dTDP-4-dehydrorhamnose 3,5-epimerase/reductase: rfbC (PACID_05750).
4) dTDP-4-dehydro-beta-L-rhamnose => dTDP-L-rhamnose. dTDP-L-rhamnose + NADP+ <=> dTDP-4-dehydro-beta-L-rhamnose + NADPH + H+ (R02777, EC 1.1.1.133). Catalysed by dTDP-4-dehydrorhamnose 3,5-epimerase/reductase: rfbC.

[Further reactions]
  D-Glucose 1-phosphate <=> D-Glucose 6-phosphate (R08639, EC 5.4.2.2). Catalysed by phosphoglucomutase: pgm (PACID_19220).
  myo-Inositol => 2,4,6/3,5-Pentahydroxycyclohexanone. myo-Inositol + NAD+ <=> 2,4,6/3,5-Pentahydroxycyclohexanone + NADH + H+ (R01183, EC 1.1.1.18). Catalysed by myo-inositol 2-dehydrogenase / D-chiro-inositol 1-dehydrogenase: PACID_09380, PACID_34070, PACID_34140.
  D-Glucose => D-Glucose 6-phosphate. ATP + D-Glucose <=> ADP + D-Glucose 6-phosphate (R00299, EC 2.7.1.2). Catalysed by glucokinase: PACID_12410.

[Compounds on the reference map, across all species]
D-Glucose; D-Glucose 6-phosphate; D-Glucose 1-phosphate; myo-Inositol; Streptomycin; dTDP-4-dehydro-beta-L-rhamnose; 2,4,6/3,5-Pentahydroxycyclohexanone; dTDP-glucose; Streptidine 6-phosphate; Streptomycin 6-phosphate; 1-Amino-1-deoxy-scyllo-inositol; Dihydrostreptomycin 6-phosphate; 1-Amino-1-deoxy-scyllo-inositol 4-phosphate; 1-Guanidino-1-deoxy-scyllo-inositol 4-phosphate; 1D-1-Guanidino-3-amino-1,3-dideoxy-scyllo-inositol; dTDP-L-rhamnose; dTDP-L-dihydrostreptose; 1D-myo-Inositol 3-phosphate; 1-Guanidino-1-deoxy-scyllo-inositol; 1D-1-Guanidino-1-deoxy-3-dehydro-scyllo-inositol; O-(1->4)-alpha-L-Dihydrostreptosyl-streptidine 6-phosphate; NDP-N-methyl-L-glucosamine; N1-Amidinostreptamine 6-phosphate; dTDP-4-oxo-6-deoxy-D-glucose

[Modules complete in this genome]
  dTDP-L-Rha biosynthesis, Glc-1P => dTDP-L-Rha (M00793)

[Related pathways]
  Polyketide sugar unit biosynthesis
